Peptidoglycan biosynthesis in Novosphingobium piscinae

Class: Cell wall biogenesis. Proteins placed by automatic annotation (unreviewed entries).

Member: D-alanine--D-alanine ligase (EC 6.3.2.4). Genes: ddl (H7F53_03820, A0A7X1FWI2)
  2 D-alanine + ATP = D-alanyl-D-alanine + ADP + phosphate + H(+) [RHEA:11224]
Member: UDP-N-acetylmuramate dehydrogenase (EC 1.3.1.98). Genes: murB (H7F53_03825, A0A7X1FWG0)
  UDP-N-acetyl-alpha-D-muramate + NADP(+) = UDP-N-acetyl-3-O-(1-carboxyvinyl)-alpha-D-glucosamine + NADPH + H(+) [RHEA:12248]
Member: glutamate racemase (EC 5.1.1.3). Genes: murI (H7F53_13490, A0A7X1G030)
  L-glutamate = D-glutamate [RHEA:12813]
Member: UDP-N-acetylmuramoyl-L-alanine--D-glutamate ligase (EC 6.3.2.9). Genes: murD (H7F53_03850, A0A7X1FWI6)
  UDP-N-acetyl-alpha-D-muramoyl-L-alanine + D-glutamate + ATP = UDP-N-acetyl-alpha-D-muramoyl-L-alanyl-D-glutamate + ADP + phosphate + H(+) [RHEA:16429]
Member: UDP-N-acetylglucosamine 1-carboxyvinyltransferase (EC 2.5.1.7). Genes: murA (H7F53_14340, A0A7X1G0F4)
  phosphoenolpyruvate + UDP-N-acetyl-alpha-D-glucosamine = UDP-N-acetyl-3-O-(1-carboxyvinyl)-alpha-D-glucosamine + phosphate [RHEA:18681]
Member: UDP-N-acetylmuramate--L-alanine ligase (EC 6.3.2.8). Genes: murC (H7F53_03835, A0A7X1FXP2)
  UDP-N-acetyl-alpha-D-muramate + L-alanine + ATP = UDP-N-acetyl-alpha-D-muramoyl-L-alanine + ADP + phosphate + H(+) [RHEA:23372]
Member: UDP-N-acetylmuramoyl-L-alanyl-D-glutamate--2,6-diaminopimelate ligase (EC 6.3.2.13). Genes: murE (H7F53_03865, A0A7X1KPA2)
  UDP-N-acetyl-alpha-D-muramoyl-L-alanyl-D-glutamate + meso-2,6-diaminopimelate + ATP = UDP-N-acetyl-alpha-D-muramoyl-L-alanyl-gamma-D-glutamyl-meso-2,6-diaminopimelate + ADP + phosphate + H(+) [RHEA:23676]
Member: peptidoglycan glycosyltransferase (EC 2.4.99.28). Genes: H7F53_10640 (A0A7X1G0B7), mtgA (H7F53_14615, A0A7X1G0F1), H7F53_08410 (A0A7X1KPX0), rodA (H7F53_09635, A0A7X1KQC9)
  [GlcNAc-(1->4)-Mur2Ac(oyl-L-Ala-gamma-D-Glu-L-Lys-D-Ala-D-Ala)](n)-di-trans,octa-cis-undecaprenyl diphosphate + beta-D-GlcNAc-(1->4)-Mur2Ac(oyl-L-Ala-gamma-D-Glu-L-Lys-D-Ala-D-Ala)-di-trans,octa-cis-undecaprenyl diphosphate = [GlcNAc-(1->4)-Mur2Ac(oyl-L-Ala-gamma-D-Glu-L-Lys-D-Ala-D-Ala)](n+1)-di-trans,octa-cis-undecaprenyl diphosphate + di-trans,octa-cis-undecaprenyl diphosphate + H(+) [RHEA:23708]
Member: UDP-N-acetylmuramoyl-tripeptide--D-alanyl-D-alanine ligase (EC 6.3.2.10). Genes: murF (H7F53_03860, A0A7X1KP32)
  D-alanyl-D-alanine + UDP-N-acetyl-alpha-D-muramoyl-L-alanyl-gamma-D-glutamyl-meso-2,6-diaminopimelate + ATP = UDP-N-acetyl-alpha-D-muramoyl-L-alanyl-gamma-D-glutamyl-meso-2,6-diaminopimeloyl-D-alanyl-D-alanine + ADP + phosphate + H(+) [RHEA:28374]
Member: phospho-N-acetylmuramoyl-pentapeptide-transferase (EC 2.7.8.13). Genes: mraY (H7F53_03855, A0A7X1KP19)
  UDP-N-acetyl-alpha-D-muramoyl-L-alanyl-gamma-D-glutamyl-meso-2,6-diaminopimeloyl-D-alanyl-D-alanine + di-trans,octa-cis-undecaprenyl phosphate = di-trans,octa-cis-undecaprenyl diphospho-N-acetyl-alpha-D-muramoyl-L-alanyl-D-glutamyl-meso-2,6-diaminopimeloyl-D-alanyl-D-alanine + UMP [RHEA:28386]
Member: undecaprenyldiphospho-muramoylpentapeptide beta-N-acetylglucosaminyltransferase (EC 2.4.1.227). Genes: murG (H7F53_03840, A0A7X1FWG8)
  di-trans,octa-cis-undecaprenyl diphospho-N-acetyl-alpha-D-muramoyl-L-alanyl-D-glutamyl-meso-2,6-diaminopimeloyl-D-alanyl-D-alanine + UDP-N-acetyl-alpha-D-glucosamine = di-trans,octa-cis-undecaprenyl diphospho-[N-acetyl-alpha-D-glucosaminyl-(1->4)]-N-acetyl-alpha-D-muramoyl-L-alanyl-D-glutamyl-meso-2,6-diaminopimeloyl-D-alanyl-D-alanine + UDP + H(+) [RHEA:31227]
Other members. Genes: H7F53_09980 (A0A7X1FYS4), murJ (H7F53_08275, A0A7X1FZC1), H7F53_14385 (A0A7X1G0D8), H7F53_16600 (A0A7X1G175), H7F53_03235 (A0A7X1KNZ6)
